Path2Models BMID000000142606: Aminobenzoate degradation
Organism: Candidatus Nitrosopumilus sp. AR2
4 reactions and 5 genes.
The model assigns no subsystems; reactions are grouped by the KEGG pathway of their KEGG reaction, so a group may be only a fragment of its pathway. Arrows are two-way because the pipeline did not curate directions.

- 3 H(+) + NADH(2-) + anthranilate + dioxygen <-> CO(2) + NH4(+) + catechol + NAD(+) in the intracellular. Anthranilate,NADH:oxygen oxidoreductase (1,2-hydroxylating, deaminating, decarboxylating) (EC 1.14.12.1), encoded by NSED_RS01520 [NSED_01485] or NSED_RS02545 [NSED_02490] or NSED_RS05620 [NSED_05555].
- 3 H(+) + anthranilate + dioxygen + NADPH <-> CO(2) + NH4(+) + catechol + NADP(+) in the intracellular. Anthranilate,NADPH:oxygen oxidoreductase (1,2-hydroxylating, deaminating, decarboxylating) (EC 1.14.12.1), encoded by NSED_RS01520 [NSED_01485] or NSED_RS02545 [NSED_02490] or NSED_RS05620 [NSED_05555].
- H2O + Benzoyl phosphate <-> 2 H(+) + benzoate + phosphate in the intracellular. Benzoyl phosphate phosphohydrolase (EC 3.6.1.7), encoded by NSED_RS00225 [NSED_00225].
- H2O + crotonoyl-CoA(4-) <-> (S)-3-hydroxybutanoyl-CoA(4-) in the intracellular. (S)-3-Hydroxybutanoyl-CoA hydro-lyase (EC 4.2.1.-, 4.2.1.116, 4.2.1.17, 4.2.1.55), encoded by NSED_RS07285 [NSED_07245].

Genes: NSED_RS01520, NSED_RS02545, NSED_RS05620, NSED_RS00225, NSED_RS07285